A KEGG organism pathway
Organism: Actomonas aquatica (Prokaryotes > Bacteria > Verrucomicrobiota > Actomonas)
Projected from a reference pathway through KEGG orthologs, so not all of it need apply to this organism.
Only part of this genome's gene assignments is listed here.

## Genes
- mnmA (K1X11_000200): tRNA-uridine 2-sulfurtransferase [K00566; EC 2.8.1.13]
- K1X11_020405: thiosulfate/3-mercaptopyruvate sulfurtransferase [K01011; EC 2.8.1.1, 2.8.1.2]
- moaC (K1X11_015420): cyclic pyranopterin monophosphate synthase [K03637; EC 4.6.1.17]
- moaA (K1X11_015430): GTP 3',8-cyclase [K03639; EC 4.1.99.22]
- mog (K1X11_005220): molybdopterin adenylyltransferase [K03831; EC 2.7.7.75]
- moeB (K1X11_004345): sulfur-carrier protein adenylyltransferase/sulfurtransferase [K21147; EC 2.7.7.80, 2.7.7.-, 2.8.1.11, 2.8.1.-]

This pathway is Sulfur relay system - Actomonas aquatica.
KEGG pathway aaqw04122
Class: Genetic Information Processing > Folding, sorting and degradation
